EMBL GEMs Streptomyces albireticuli SMD11: Pentose phosphate pathway
Organism: Streptomyces albireticuli SMD11
11 reactions and 11 genes.
The model file names no subsystems; reactions are grouped by the subsystem or pathway that their identifiers have in BiGG, VMH, KEGG or MetaCyc, so a group may be only a fragment of its pathway.

1. 2-dehydro-3-deoxy-phosphogluconate aldolase (EDA), EC 4.1.2.55
   2-Dehydro-3-deoxy-D-gluconate 6-phosphate -> Glyceraldehyde 3-phosphate + Pyruvate  (cytosol)
   Genes: WP_087928339.1

2. Transaldolase (TALA), EC 2.2.1.2
   Glyceraldehyde 3-phosphate + Sedoheptulose 7-phosphate <-> D-Erythrose 4-phosphate + D-Fructose 6-phosphate  (cytosol)
   Genes: WP_087928607.1

3. Sedoheptulose 1,7-bisphosphate D-glyceraldehyde-3-phosphate-lyase (FBA3), EC 4.1.2.13
   Sedoheptulose 1,7-bisphosphate <-> Dihydroxyacetone phosphate + D-Erythrose 4-phosphate  (cytosol)

4. Transketolase (TKT2), EC 2.2.1.1
   D-Erythrose 4-phosphate + D-Xylulose 5-phosphate <-> D-Fructose 6-phosphate + Glyceraldehyde 3-phosphate  (cytosol)
   Genes: WP_087928608.1

5. Transketolase (TKT1), EC 2.2.1.1
   Alpha-D-Ribose 5-phosphate + D-Xylulose 5-phosphate <-> Glyceraldehyde 3-phosphate + Sedoheptulose 7-phosphate  (cytosol)
   Genes: WP_087928608.1

6. Phosphofructokinase (s7p) (PFK_3), EC 2.7.1.11
   ATP + Sedoheptulose 7-phosphate -> ADP + H+ + Sedoheptulose 1,7-bisphosphate  (cytosol)

7. Glucose 6-phosphate dehydrogenase (G6PDH2r), EC 1.1.1.49
   D-Glucose 6-phosphate + NADP+ <-> 6-phospho-D-glucono-1,5-lactone + H+ + NADPH  (cytosol)
   Genes: WP_087928606.1

8. 6-phosphogluconolactonase (PGL), EC 3.1.1.31
   6-phospho-D-glucono-1,5-lactone + H2O -> 6-Phospho-D-gluconate + H+  (cytosol)
   Genes: WP_087925010.1 or WP_087928604.1

9. Phosphogluconate dehydrogenase (GND), EC 1.1.1.44
   6-Phospho-D-gluconate + NADP+ -> CO2 + NADPH + D-Ribulose 5-phosphate  (cytosol)
   Genes: WP_087924946.1 or WP_087927257.1

10. Ribulose 5-phosphate 3-epimerase (RPE), EC 5.1.3.1
   D-Ribulose 5-phosphate <-> D-Xylulose 5-phosphate  (cytosol)
   Genes: WP_087928994.1

11. Ribose-5-phosphate isomerase (RPI), EC 5.3.1.6
   Alpha-D-Ribose 5-phosphate <-> D-Ribulose 5-phosphate  (cytosol)
   Genes: WP_087928115.1 or WP_087930903.1

Genes: WP_087928339.1, WP_087928606.1, WP_087924946.1, WP_087927257.1, WP_087925010.1, WP_087928604.1, WP_087928994.1, WP_087928115.1, WP_087930903.1, WP_087928607.1, WP_087928608.1